# Viral life cycle - HIV-1 - Nocardioides anomalus
KEGG pathway nano03250
Organism: Nocardioides anomalus (Prokaryotes > Bacteria > Actinomycetota > Nocardioides)
The steps and any description are KEGG's general ones. This genome's genes are matched to them by orthology.
Only part of this genome's gene assignments is listed here.
Class: Genetic Information Processing > Information processing in viruses

Genes:
* G5V58_22990: peptidylprolyl isomerase [K03767; EC 5.2.1.8]
